Organism: Burkholderia pseudomallei 1026b. Proteins placed by automatic annotation (unreviewed entries).

Member: anhydro-N-acetylmuramic acid kinase (EC 2.7.1.170). Genes: anmK (BP1026B_I0406, A0A0H3HLW1)
  1,6-anhydro-N-acetyl-beta-muramate + ATP + H2O = N-acetyl-D-muramate 6-phosphate + ADP + H(+) [RHEA:24952]
Member: UDP-N-acetylmuramate L-alanyl-gamma-D-glutamyl-meso-2,6-diaminoheptanedioate ligase (EC 6.3.2.45). Genes: mpl (BP1026B_I0328, A0A0H3HJ55)
  UDP-N-acetyl-alpha-D-muramate + L-alanyl-gamma-D-glutamyl-meso-2,6-diaminopimelate + ATP = UDP-N-acetyl-alpha-D-muramoyl-L-alanyl-gamma-D-glutamyl-meso-2,6-diaminopimelate + ADP + phosphate + H(+) [RHEA:29563]
Other members. Genes: nagZ (BP1026B_I0894, A0A0H3HGL4)

Pathway: peptidoglycan recycling (cell wall biogenesis) in Burkholderia pseudomallei 1026b.
